diphthamide biosynthesis II (eukaryotes)

Organism: Cucumis melo
Source: MuskmelonCyc enzyme list, placed on PMN pathways by enzyme name (computationally predicted pathway/genome database)

Identifier: PWY-7546
Pathway class: Diphthamide Biosynthesis
Evidence in the reference record: computational

Reaction steps:
1. S-adenosyl-L-methionine + an L-histidine-[translation elongation factor 2] => a 2-[(3S)-3-amino-3-carboxypropyl]-L-histidine-[translation elongation factor 2] + S-methyl-5'-thioadenosine + H+ (EC 2.5.1.108; RXN-11371)
   enzyme: 2-(3-amino-3-carboxypropyl)histidine synthase, encoded by MELO3C017758.2, MELO3C018682.2
2. 4 S-adenosyl-L-methionine + a 2-[(3S)-3-amino-3-carboxypropyl]-L-histidine-[translation elongation factor 2] => a diphthine methyl ester-[translation elongation factor 2] + 4 S-adenosyl-L-homocysteine + 3 H+ (EC 2.1.1.314; RXN-15775)
   enzyme: diphthine synthase, encoded by MELO3C032066.2, MELO3C033356.2, MELO3C029148.2, MELO3C011001.2
3. a diphthine methyl ester-[translation elongation factor 2] + H2O => a diphthine-[translation elongation factor 2] + methanol + H+ (EC 3.1.1.97; RXN-15776)
   enzyme: methylated diphthine methylhydrolase, encoded by MELO3C017092.2
4. a diphthine-[translation elongation factor 2] + ammonium + ATP => H+ + a diphthamide-[translation elongation factor 2] + AMP + diphosphate (EC 6.3.1.14; DIPHTINE--AMMONIA-LIGASE-RXN)
   no enzyme is linked to this step in the database

Genes (7): MELO3C017758.2, MELO3C018682.2, MELO3C032066.2, MELO3C033356.2, MELO3C029148.2, MELO3C011001.2, MELO3C017092.2
